EMBL GEMs Longispora albida DSM 44784: Amino acids and related molecules
Organism: Longispora albida DSM 44784
10 reactions and 7 genes.
The model file names no subsystems; reactions are grouped by the subsystem or pathway that their identifiers have in BiGG, VMH, KEGG or MetaCyc, so a group may be only a fragment of its pathway.

- L-Arginine + H2O → Urea + L Ornithine in the cytosol. Arginase (EC 3.5.3.1), encoded by WP_018351165.1.
- Carbamoyl phosphate + L Ornithine ⇌ L-Citrulline + H+ + Phosphate in the cytosol. Ornithine carbamoyltransferase (EC 2.1.3.3), encoded by WP_018350843.1.
- 2-Oxoglutarate + L Ornithine → L-Glutamate + L-Glutamate 5-semialdehyde in the cytosol. Ornithine transaminase (EC 2.6.1.13), encoded by WP_018347965.1.
- (R)-2,3-Dihydroxy-3-methylpentanoate → H2O + R 2 Oxo 3 methylpentanoate in the cytosol. Dihydroxy acid dehydratase  2 3 dihydroxy 3 methylpentanoate, no gene assigned.
- H2O + L-Isoleucine + Nicotinamide adenine dinucleotide ⇌ H+ + Nicotinamide adenine dinucleotide - reduced + Ammonium + R 2 Oxo 3 methylpentanoate in the cytosol. Isoleucine dehydrogenase (EC 1.4.1.20, 1.4.1.9), encoded by WP_018349580.1.
- Reduced glutathione + H2O ⇌ Cys-Gly + L-Glutamate in the extracellular space. Gamma glutamyltransferase (EC 3.4.19, 3.4.19.13), encoded by WP_018351475.1.
- H2O + 4-Imidazolone-5-propanoate → N-Formimidoyl-L-glutamate in the cytosol. Imidazolonepropionase (EC 3.5.2, 3.5.2.7), encoded by WP_018351090.1.
- H2O + S-Ribosyl-L-homocysteine → L-Homocysteine + D-Ribose in the cytosol. 5 deoxyribos 5 ylhomocysteinase (EC 4.4.1.21), no gene assigned.
- O-Succinyl-L-homoserine + Methanethiol → H+ + L-Methionine + Succinate in the cytosol. O succinylhomoserine lyase  methanethiol (EC 4.2.99.9), no gene assigned.
- L-Cysteine + H2O → H+ + Hydrogen sulfide + Ammonium + Pyruvate in the cytosol. Tryptophanase  L cysteine (EC 4.4.1.1, 4.4.1.28, 4.4.1.8), encoded by WP_018351028.1.

Genes: WP_018351165.1, WP_018351475.1, WP_018349580.1, WP_018351090.1, WP_018350843.1, WP_018347965.1, WP_018351028.1